Organism: Anthoceros agrestis
Source: MapMan bin assignment (PLAZA 5.0)

Components (7):
AagrBONN_evm.TU.Sc2ySwM_362.1955, AagrBONN_evm.TU.Sc2ySwM_344.3923, AagrBONN_evm.TU.Sc2ySwM_117.2699, AagrBONN_evm.TU.Sc2ySwM_344.5276, AagrBONN_evm.TU.Sc2ySwM_344.249, AagrBONN_evm.TU.Sc2ySwM_368.2634, AagrBONN_evm.TU.Sc2ySwM_228.3907

Assembly (1):
AagrBONN_evm.TU.Sc2ySwM_368.2623

MapMan bin: Cellular respiration > tricarboxylic acid cycle > succinate dehydrogenase complex
Identifier: 2.3.6
Parent bin: Cellular respiration > tricarboxylic acid cycle
Child terms with annotated genes: Cellular respiration > tricarboxylic acid cycle > succinate dehydrogenase complex > components (7); Cellular respiration > tricarboxylic acid cycle > succinate dehydrogenase complex > assembly (1)
